Phosphatidylglycerol biosynthesis in Alkaliphilus serpentinus

Class: Phospholipid metabolism. Proteins placed by automatic annotation (unreviewed entries).

Sub-pathway: phosphatidylglycerol from CDP-diacylglycerol
Step 1 of 2: CDP-diacylglycerol--glycerol-3-phosphate 1-phosphatidyltransferase (EC 2.7.8.5). Genes: pgsA (F8153_13275, A0A833M679), pgsA (F8153_08740, A0A833M824)
  a CDP-1,2-diacyl-sn-glycerol + sn-glycerol 3-phosphate = a 1,2-diacyl-sn-glycero-3-phospho-(1'-sn-glycero-3'-phosphate) + CMP + H(+) [RHEA:12593]

Not placed at a step:
Other members. Genes: F8153_14680 (A0A833M8V4)
